Organism: Rattus norvegicus (translated from human by orthology)

Regulation collected from pathway and interaction resources:
1. Fiz1 activates (majority of sources) or inhibits [this gene product] [HPRD, Lit-BM-17, SIGNOR, Wang; PMID 12566383]
2. Foxp3 regulates transcription of [this gene product] [HTRIdb; PMID 20554955]
3. Binding partners, no direction known: Crx [HINT, HPRD; PMID 10887186, 25703721, 9390516]

Target: A6KH06
Identifier: A6KH06